EMBL GEMs Aquiflexum balticum DSM 16537: Folate Metabolism
Organism: Aquiflexum balticum DSM 16537
13 reactions and 13 genes.
The model file names no subsystems; reactions are grouped by the subsystem or pathway that their identifiers have in BiGG, VMH, KEGG or MetaCyc, so a group may be only a fragment of its pathway.

1. Alkaline phosphatase  Dihydroneopterin (AKP1), EC 3.1.3.1
   2-Amino-4-hydroxy-6-(erythro-1,2,3-trihydroxypropyl)dihydropteridine triphosphate + 3 H2O → Dihydroneopterin + 2 H+ + 3 Phosphate  (cytosol)
   Genes: WP_084121135.1

2. Dihydrofolate reductase (DHFOR2)
   7,8-Dihydrofolate + NADP+ ⇌ NADPH + Folate  (cytosol)
   Genes: WP_084121080.1

3. Glycolaldehyde dehydrogenase (GCALDD), EC 1.2.1.21
   Glycolaldehyde + H2O + NAD+ → Glycolate + 2 H+ + NADH  (cytosol)
   Genes: WP_084118929.1 or WP_084122871.1

4. 2-amino-4-hydroxy-6-hydroxymethyldihydropteridine diphosphokinase (HPPK)
   ATP + 2 Amino 4 hydroxy 6 hydroxymethyl 7 8 dihydropteridine → AMP + H+ + 2 Amino 4 hydroxy 6 hydroxymethyl 7 8 dihydropteridine diphosphate  (cytosol)
   Genes: WP_084120511.1

5. Dihydropteroate synthase (FOLD3), EC 2.5.1.15
   4-Aminobenzoate + 2 Amino 4 hydroxy 6 hydroxymethyl 7 8 dihydropteridine diphosphate → Dihydropteroate + Diphosphate  (cytosol)
   Genes: WP_084123261.1

6. Methylenetetrahydrofolate dehydrogenase (NADP) (MTHFD), EC 1.5.1.5
   5,10-Methylenetetrahydrofolate + NADP+ ⇌ 5,10-Methenyltetrahydrofolate + NADPH  (cytosol)
   Genes: WP_084120596.1

7. Methenyltetrahydrofolate cyclohydrolase (MTHFC), EC 3.5.4.9
   H2O + 5,10-Methenyltetrahydrofolate ⇌ 10-Formyltetrahydrofolate + H+  (cytosol)
   Genes: WP_084120596.1 or WP_084123538.1

8. Formyltetrahydrofolate deformylase (FTHFD), EC 3.5.1.10
   10-Formyltetrahydrofolate + H2O → Formate + H+ + 5,6,7,8-Tetrahydrofolate  (cytosol)
   Genes: WP_084119030.1

9. Formate-tetrahydrofolate ligase (FTHFLi), EC 6.3.4.3
   ATP + Formate + 5,6,7,8-Tetrahydrofolate → 10-Formyltetrahydrofolate + ADP + Phosphate  (cytosol)
   Genes: WP_084123538.1

10. Tetrahydrofolate aminomethyltransferase (THFAT), EC 2.1.2.10
   H2O + 5,10-Methenyltetrahydrofolate → 5-Formyltetrahydrofolate + H+  (cytosol)
   Genes: WP_084118838.1

11. 5 formethyltetrahydrofolate cyclo ligase (FTHFCL), EC 6.3.3.2
   5-Formyltetrahydrofolate + ATP → ADP + 5,10-Methenyltetrahydrofolate + Phosphate  (cytosol)
   Genes: WP_084118743.1

12. Methylenetetrahydrofolate dehydrogenase  NAD (MTHFD2i), EC 1.5.1.15
   5,10-Methylenetetrahydrofolate + NAD+ → 5,10-Methenyltetrahydrofolate + NADH  (cytosol)
   Genes: WP_084123265.1

13. 5 10 methylenetetrahydrofolatereductase  NADPH (MTHFR3), EC 1.5.1.20
   2 H+ + 5,10-Methylenetetrahydrofolate + NADPH → 5-Methyltetrahydrofolate + NADP+  (cytosol)
   Genes: WP_084121094.1

Genes: WP_084121135.1, WP_084121080.1, WP_084123261.1, WP_084118743.1, WP_084119030.1, WP_084123538.1, WP_084118929.1, WP_084122871.1, WP_084120511.1, WP_084120596.1, WP_084123265.1, WP_084121094.1, WP_084118838.1